Organism: Pasteurella felis. Proteins placed by automatic annotation (unreviewed entries).

Sub-pathway: UMP from uridine
Step 1 of 1: uridine/cytidine kinase (EC 2.7.1.48). Genes: udk (B0188_03805, A0A1T0B5X6)
  cytidine + ATP = CMP + ADP + H(+) [RHEA:24674]
  uridine + ATP = UMP + ADP + H(+) [RHEA:16825]

Sub-pathway: uracil from uridine (phosphorylase route)
Step 1 of 1: uridine phosphorylase (EC 2.4.2.3); pyrimidine-nucleoside phosphorylase (EC 2.4.2.2). Genes: B0188_07525 (A0A1T0AXR5)
  uridine + phosphate = alpha-D-ribose 1-phosphate + uracil [RHEA:24388]

Sub-pathway: UMP from uracil
Step 1 of 1: uracil phosphoribosyltransferase (EC 2.4.2.9). Genes: upp (B0188_05040, A0A1T0B2H1)
  UMP + diphosphate = 5-phospho-alpha-D-ribose 1-diphosphate + uracil [RHEA:13017]

Pathway: UMP biosynthesis via salvage pathway (pyrimidine metabolism) in Pasteurella felis.
